Valine, leucine and isoleucine biosynthesis - Roseovarius sp. AK1035
KEGG pathway rok00290
Organism: Roseovarius sp. AK1035 (Prokaryotes > Bacteria > Alphaproteobacteria > Roseovarius)
Genes are placed on KEGG's reference pathway by orthology. The organism may not use every step.
Class: Metabolism > Amino acid metabolism

Valine/isoleucine biosynthesis, pyruvate => valine / 2-oxobutanoate => isoleucine (module M00019, complete in this genome):
Step 1: Pyruvate => (S)-2-Acetolactate. (S)-2-Acetolactate + CO2 <=> 2 Pyruvate (R00226, EC 2.2.1.6). Catalysed by acetolactate synthase I/II/III large subunit: RAK1035_0915, RAK1035_1726, RAK1035_2163, RAK1035_2733; acetolactate synthase I/III small subunit: RAK1035_2732.
Step 2: (S)-2-Acetolactate <=> 3-Hydroxy-3-methyl-2-oxobutanoic acid (R05071, EC 1.1.1.86). Catalysed by ketol-acid reductoisomerase: RAK1035_2269.
Step 3: 3-Hydroxy-3-methyl-2-oxobutanoic acid <=> (R)-2,3-Dihydroxy-3-methylbutanoate. (R)-2,3-Dihydroxy-3-methylbutanoate + NADP+ <=> 3-Hydroxy-3-methyl-2-oxobutanoic acid + NADPH + H+ (R04440, EC 1.1.1.86). Catalysed by ketol-acid reductoisomerase: RAK1035_2269.
* Alternative to steps 2-3: (S)-2-Acetolactate => (R)-2,3-Dihydroxy-3-methylbutanoate. (R)-2,3-Dihydroxy-3-methylbutanoate + NADP+ <=> (S)-2-Acetolactate + NADPH + H+ (R04439, EC 1.1.1.86). Catalysed by ketol-acid reductoisomerase: RAK1035_2269.
Step 4: (R)-2,3-Dihydroxy-3-methylbutanoate => 3-Methyl-2-oxobutanoic acid. (R)-2,3-Dihydroxy-3-methylbutanoate <=> 3-Methyl-2-oxobutanoic acid + H2O (R04441, EC 4.2.1.9). Catalysed by dihydroxy-acid dehydratase: RAK1035_3865.
Step 5: 3-Methyl-2-oxobutanoic acid => L-Valine. L-Valine + 2-Oxoglutarate <=> 3-Methyl-2-oxobutanoic acid + L-Glutamate (R01214, EC 2.6.1.42). Catalysed by branched-chain amino acid aminotransferase: RAK1035_0214, RAK1035_1032.
Step 6: New starting compound: 2-Oxobutanoate => (S)-2-Aceto-2-hydroxybutanoate. Pyruvate + 2-Oxobutanoate <=> (S)-2-Aceto-2-hydroxybutanoate + CO2 (R08648, EC 2.2.1.6). Catalysed by acetolactate synthase I/II/III large subunit: RAK1035_0915, RAK1035_1726, RAK1035_2163, RAK1035_2733; acetolactate synthase I/III small subunit: RAK1035_2732.
Step 7: (S)-2-Aceto-2-hydroxybutanoate <=> (R)-3-Hydroxy-3-methyl-2-oxopentanoate (R05069, EC 1.1.1.86). Catalysed by ketol-acid reductoisomerase: RAK1035_2269.
Step 8: (R)-3-Hydroxy-3-methyl-2-oxopentanoate <=> (R)-2,3-Dihydroxy-3-methylpentanoate. (R)-2,3-Dihydroxy-3-methylpentanoate + NADP+ <=> (R)-3-Hydroxy-3-methyl-2-oxopentanoate + NADPH + H+ (R05068, EC 1.1.1.86). Catalysed by ketol-acid reductoisomerase: RAK1035_2269.
Step 9: (R)-2,3-Dihydroxy-3-methylpentanoate => (S)-3-Methyl-2-oxopentanoic acid. (R)-2,3-Dihydroxy-3-methylpentanoate <=> (S)-3-Methyl-2-oxopentanoic acid + H2O (R05070, EC 4.2.1.9). Catalysed by dihydroxy-acid dehydratase: RAK1035_3865.
Step 10: (S)-3-Methyl-2-oxopentanoic acid => L-Isoleucine. L-Isoleucine + 2-Oxoglutarate <=> (S)-3-Methyl-2-oxopentanoic acid + L-Glutamate (R02199, EC 2.6.1.42). Catalysed by branched-chain amino acid aminotransferase: RAK1035_0214, RAK1035_1032.

Leucine biosynthesis, 2-oxoisovalerate => 2-oxoisocaproate (module M00432, complete in this genome):
Step 1: 3-Methyl-2-oxobutanoic acid + Acetyl-CoA => alpha-Isopropylmalate. alpha-Isopropylmalate + CoA <=> Acetyl-CoA + 3-Methyl-2-oxobutanoic acid + H2O (R01213, EC 2.3.3.13). Catalysed by 2-isopropylmalate synthase: RAK1035_2443, RAK1035_3356.
Step 2: alpha-Isopropylmalate <=> (2R,3S)-3-Isopropylmalate. alpha-Isopropylmalate <=> 2-Isopropylmaleate + H2O (R03968, EC 4.2.1.33). Catalysed by 3-isopropylmalate/(R)-2-methylmalate dehydratase large subunit: RAK1035_0220; 3-isopropylmalate/(R)-2-methylmalate dehydratase small subunit: RAK1035_0221. Then: (2R,3S)-3-Isopropylmalate <=> 2-Isopropylmaleate + H2O (R04001, EC 4.2.1.33). Catalysed by 3-isopropylmalate/(R)-2-methylmalate dehydratase large subunit: RAK1035_0220; 3-isopropylmalate/(R)-2-methylmalate dehydratase small subunit: RAK1035_0221.
Step 3: (2R,3S)-3-Isopropylmalate => 4-Methyl-2-oxopentanoate. (2R,3S)-3-Isopropylmalate + NAD+ <=> (2S)-2-Isopropyl-3-oxosuccinate + NADH + H+ (R04426, EC 1.1.1.85). Catalysed by 3-isopropylmalate dehydrogenase: RAK1035_0224. Then: 4-Methyl-2-oxopentanoate + CO2 <=> (2S)-2-Isopropyl-3-oxosuccinate (R01652). Non-enzymatic.

Isoleucine biosynthesis, pyruvate => 2-oxobutanoate (module M00535, partly present):
Step 1: Pyruvate => (R)-2-Methylmalate. Reaction R07399. No gene is listed for this step.
Step 2: (R)-2-Methylmalate => 2-Methylmaleate. (R)-2-Methylmalate <=> 2-Methylmaleate + H2O (R03896, EC 4.2.1.35). Catalysed by 3-isopropylmalate/(R)-2-methylmalate dehydratase large subunit: RAK1035_0220; 3-isopropylmalate/(R)-2-methylmalate dehydratase small subunit: RAK1035_0221.
Step 3: 2-Methylmaleate => D-erythro-3-Methylmalate. 2-Methylmaleate + H2O <=> D-erythro-3-Methylmalate (R03898, EC 4.2.1.35). Catalysed by 3-isopropylmalate/(R)-2-methylmalate dehydratase large subunit: RAK1035_0220; 3-isopropylmalate/(R)-2-methylmalate dehydratase small subunit: RAK1035_0221.
Step 4: D-erythro-3-Methylmalate => 2-Oxobutanoate. 2-Oxobutanoate + CO2 + NADH + H+ <=> D-erythro-3-Methylmalate + NAD+ (R00994, EC 1.1.1.85). Catalysed by 3-isopropylmalate dehydrogenase: RAK1035_0224.

Further reactions:
* L-Threonine => 2-Oxobutanoate. L-Threonine <=> 2-Oxobutanoate + Ammonia (R00996, EC 4.3.1.19). Catalysed by threonine dehydratase: RAK1035_0052, RAK1035_0497, RAK1035_0629, RAK1035_0973, RAK1035_1102.
* 3-Methyl-2-oxobutanoic acid => L-Valine. L-Valine + H2O + NAD+ <=> 3-Methyl-2-oxobutanoic acid + Ammonia + NADH + H+ (R01434, EC 1.4.1.9). Catalysed by leucine dehydrogenase: RAK1035_0952.
* (S)-3-Methyl-2-oxopentanoic acid => L-Isoleucine. L-Isoleucine + NAD+ + H2O <=> (S)-3-Methyl-2-oxopentanoic acid + Ammonia + NADH + H+ (R02196, EC 1.4.1.9). Catalysed by leucine dehydrogenase: RAK1035_0952.
* L-Leucine <=> 4-Methyl-2-oxopentanoate. L-Leucine + H2O + NAD+ <=> 4-Methyl-2-oxopentanoate + Ammonia + NADH + H+ (R01088, EC 1.4.1.9). Catalysed by leucine dehydrogenase: RAK1035_0952.
* L-Leucine <=> 4-Methyl-2-oxopentanoate. L-Leucine + 2-Oxoglutarate <=> 4-Methyl-2-oxopentanoate + L-Glutamate (R01090, EC 2.6.1.42). Catalysed by branched-chain amino acid aminotransferase: RAK1035_0214, RAK1035_1032.

Modules complete in this genome:
* Valine/isoleucine biosynthesis, pyruvate => valine / 2-oxobutanoate => isoleucine (M00019)
* Isoleucine biosynthesis, threonine => 2-oxobutanoate => isoleucine (M00570)
* Leucine biosynthesis, 2-oxoisovalerate => 2-oxoisocaproate (M00432)
